Adenosylcobalamin biosynthesis in Bifidobacterium mongoliense DSM 21395

Class: Cofactor biosynthesis. Proteins placed by automatic annotation (unreviewed entries).

Sub-pathway: adenosylcobalamin from cob(II)yrinate a,c-diamide
Step 2 of 7: corrinoid adenosyltransferase (EC 2.5.1.17). Genes: BMON_0808 (A0A087C073)
  2 cob(II)alamin + reduced [electron-transfer flavoprotein] + 2 ATP = 2 adenosylcob(III)alamin + 2 triphosphate + oxidized [electron-transfer flavoprotein] + 3 H(+) [RHEA:28671]
  2 cob(II)yrinate a,c diamide + reduced [electron-transfer flavoprotein] + 2 ATP = 2 adenosylcob(III)yrinate a,c-diamide + 2 triphosphate + oxidized [electron-transfer flavoprotein] + 3 H(+) [RHEA:11528]
